CDP-diacylglycerol biosynthesis in Bacillus nakamurai

Class: Phospholipid metabolism. Proteins placed by automatic annotation (unreviewed entries).

Sub-pathway: CDP-diacylglycerol from sn-glycerol 3-phosphate
Step 3 of 3: phosphatidate cytidylyltransferase (EC 2.7.7.41). Genes: AXI58_09395 (A0A150FAE6)
  a 1,2-diacyl-sn-glycero-3-phosphate + CTP + H(+) = a CDP-1,2-diacyl-sn-glycerol + diphosphate [RHEA:16229]
